Vitamin B6 metabolism - Streptomyces coeruleorubidus
KEGG pathway scoe00750
Organism: Streptomyces coeruleorubidus (Prokaryotes > Bacteria > Actinomycetota > Streptomyces)
The steps and any description are KEGG's general ones. This genome's genes are matched to them by orthology.
Class: Metabolism > Metabolism of cofactors and vitamins

[Reactions]
- 2-Oxo-3-hydroxy-4-phosphobutanoate <=> O-Phospho-4-hydroxy-L-threonine. O-Phospho-4-hydroxy-L-threonine + 2-Oxoglutarate <=> 2-Oxo-3-hydroxy-4-phosphobutanoate + L-Glutamate (R05085, EC 2.6.1.52). Catalysed by phosphoserine aminotransferase: serC (CP976_19700).
- Pyridoxine phosphate => Pyridoxal phosphate. Pyridoxine phosphate + Oxygen <=> Hydrogen peroxide + Pyridoxal phosphate (R00278, EC 1.4.3.5). Catalysed by pyridoxamine 5'-phosphate oxidase: CP976_19405, pdxH (CP976_19615).
- D-Ribose 5-phosphate + D-Glyceraldehyde 3-phosphate + L-Glutamine => Pyridoxal phosphate. D-Ribose 5-phosphate + D-Glyceraldehyde 3-phosphate + L-Glutamine <=> Pyridoxal phosphate + L-Glutamate + 3 H2O + Orthophosphate (R10089, EC 4.3.3.6). Catalysed by pyridoxal 5'-phosphate synthase pdxS subunit: pdxS (CP976_08560); pyridoxal 5'-phosphate synthase pdxT subunit: pdxT (CP976_08555).
- O-Phospho-4-hydroxy-L-threonine => 4-Hydroxy-L-threonine. O-Phospho-4-hydroxy-L-threonine + H2O <=> 4-Hydroxy-L-threonine + Orthophosphate (R05086, EC 4.2.3.1). Catalysed by threonine synthase: CP976_20015, CP976_29430.
- Pyridoxine <=> Pyridoxal. Pyridoxine + NADP+ <=> Pyridoxal + NADPH + H+ (R01708, EC 1.1.1.65). Catalysed by pyridoxine 4-dehydrogenase: CP976_00910, CP976_24975, CP976_39700.
- Pyridoxine <=> Pyridoxal. Pyridoxine + Oxygen <=> Pyridoxal + Hydrogen peroxide (R01711, EC 1.4.3.5). Catalysed by pyridoxamine 5'-phosphate oxidase: CP976_19405, pdxH.
- Pyridoxamine phosphate => Pyridoxal phosphate. Pyridoxamine phosphate + H2O + Oxygen <=> Pyridoxal phosphate + Ammonia + Hydrogen peroxide (R00277, EC 1.4.3.5). Catalysed by pyridoxamine 5'-phosphate oxidase: CP976_19405, pdxH.
- Pyridoxamine <=> Pyridoxal. Pyridoxamine + H2O + Oxygen <=> Pyridoxal + Ammonia + Hydrogen peroxide (R01710, EC 1.4.3.5). Catalysed by pyridoxamine 5'-phosphate oxidase: CP976_19405, pdxH.

[Modules complete in this genome]
- Pyridoxal phosphate biosynthesis, R5P + glyceraldehyde-3P + glutamine => pyridoxal-P (M00916)
